Pentose phosphate pathway in Domibacillus aminovorans

Class: Carbohydrate degradation. Proteins placed by automatic annotation (unreviewed entries).

Sub-pathway: D-ribose 5-phosphate from D-ribulose 5-phosphate (non-oxidative stage)
Step 1 of 1: ribose-5-phosphate isomerase (EC 5.3.1.6). Genes: rpiA (AWH49_02915, A0A177L6A9)
  aldehydo-D-ribose 5-phosphate = D-ribulose 5-phosphate [RHEA:14657]

Sub-pathway: D-glyceraldehyde 3-phosphate and beta-D-fructose 6-phosphate from D-ribose 5-phosphate and D-xylulose 5-phosphate (non-oxidative stage)
Step 2 of 3: transaldolase (EC 2.2.1.2). Genes: tal (AWH49_04205, A0A177KN55)
  D-sedoheptulose 7-phosphate + D-glyceraldehyde 3-phosphate = D-erythrose 4-phosphate + beta-D-fructose 6-phosphate [RHEA:17053]

Sub-pathway: D-ribulose 5-phosphate from D-glucose 6-phosphate (oxidative stage)
Step 1 of 3: glucose-6-phosphate dehydrogenase (NADP(+)) (EC 1.1.1.49); glucose-6-phosphate dehydrogenase [NAD(P)(+)] (EC 1.1.1.363). Genes: zwf (AWH49_05620, A0A177KXV4), zwf (AWH49_12575, A0A177L893)
  D-glucose 6-phosphate + NADP(+) = 6-phospho-D-glucono-1,5-lactone + NADPH + H(+) [RHEA:15841]
Step 3 of 3: phosphogluconate dehydrogenase (NADP(+)-dependent, decarboxylating) (EC 1.1.1.44). Genes: AWH49_05610 (A0A177KXP3), AWH49_04465 (A0A177L0Z6)
  6-phospho-D-gluconate + NADP(+) = D-ribulose 5-phosphate + CO2 + NADPH [RHEA:10116]
